A KEGG organism pathway
Organism: Bartonella apihabitans (Prokaryotes > Bacteria > Alphaproteobacteria > Bartonella)
Derived from the reference map by orthology, which does not show that the pathway is active here.

## Reactions
  1-Acyl-sn-glycerol 3-phosphate => Phosphatidate. Phosphatidate + CoA <=> 1-Acyl-sn-glycerol 3-phosphate + Acyl-CoA (R02241, EC 2.3.1.51). Catalysed by 1-acyl-sn-glycerol-3-phosphate acyltransferase: BBC0178_022520.
  Glycerol => sn-Glycerol 3-phosphate. ATP + Glycerol <=> ADP + sn-Glycerol 3-phosphate (R00847, EC 2.7.1.30). Catalysed by glycerol kinase: BBC0178_001900.
  Acyl phosphate + sn-Glycerol 3-phosphate => 1-Acyl-sn-glycerol 3-phosphate. Acyl phosphate + sn-Glycerol 3-phosphate <=> 1-Acyl-sn-glycerol 3-phosphate + Orthophosphate (R12241, EC 2.3.1.275). Catalysed by acyl phosphate:glycerol-3-phosphate acyltransferase: BBC0178_013250.
  D-Glyceraldehyde <=> D-Glycerate. D-Glyceraldehyde + NAD+ + H2O <=> D-Glycerate + NADH + H+ (R01752, EC 1.2.1.3). Catalysed by aldehyde dehydrogenase (NAD+): BBC0178_019920, BBC0178_019930.
  D-Glycerate => 2-Phospho-D-glycerate. D-Glycerate + ATP <=> 2-Phospho-D-glycerate + ADP (R08572, EC 2.7.1.165). Catalysed by glycerate 2-kinase: BBC0178_020820.
  Glycerol <=> D-Glyceraldehyde. Glycerol + NADP+ <=> D-Glyceraldehyde + NADPH + H+ (R01041, EC 1.1.1.2). Catalysed by alcohol dehydrogenase (NADP+): BBC0178_004450, BBC0178_017400.
  Acyl-[acyl-carrier protein] => Acyl phosphate. Acyl-[acyl-carrier protein] + Orthophosphate <=> Acyl phosphate + Acyl-carrier protein (R12240, EC 2.3.1.274). Catalysed by phosphate acyltransferase: BBC0178_010290.

The pathway described above: Glycerolipid metabolism - Bartonella apihabitans
KEGG pathway bapa00561
Class: Metabolism > Lipid metabolism
